Pathway: RNA polymerase - Francisella orientalis Toba 04
KEGG pathway fna03020
Organism: Francisella orientalis Toba 04 (Prokaryotes > Bacteria > other Gammaproteobacteria > Francisella)
Genes are placed on KEGG's reference pathway by orthology. The organism may not use every step.
Class: Genetic Information Processing > Transcription

Genes
OOM_0633: DNA-directed RNA polymerase subunit beta [K03043; EC 2.7.7.6]
OOM_0634: DNA-directed RNA polymerase, beta' subunit/160 kD subunit [K03046; EC 2.7.7.6]
OOM_0246: DNA-directed RNA polymerase subunit alpha [K03040; EC 2.7.7.6]
OOM_0844: DNA-directed RNA polymerase subunit alpha [K03040; EC 2.7.7.6]
OOM_1190: DNA-directed RNA polymerase, subunit K/omega [K03060; EC 2.7.7.6]
